Peroxisome - Streptomyces moderatus
KEGG pathway smod04146
Organism: Streptomyces moderatus (Prokaryotes > Bacteria > Actinomycetota > Streptomyces)
Genes are placed on KEGG's reference pathway by orthology. The organism may not use every step.
Only part of this genome's gene assignments is listed here.
Class: Cellular Processes > Transport and catabolism

Genes:
  POD33_02365: AMP-dependent synthetase/ligase [K01897; EC 6.2.1.3]
  POD33_05075: AMP-dependent synthetase/ligase [K01897; EC 6.2.1.3]
  POD33_15875: AMP-binding protein [K01897; EC 6.2.1.3]
  POD33_26045: AMP-dependent synthetase/ligase [K01897; EC 6.2.1.3]
  POD33_26970: AMP-binding protein [K01897; EC 6.2.1.3]
  POD33_31810: acyl-CoA synthetase [K01897; EC 6.2.1.3]
  nudC (POD33_19205): NAD+ diphosphatase [K03426; EC 3.6.1.22]
